Nitrogen metabolism in unclassified Lachnospiraceae (metagenomic species pangenome msp_1831)
Subsystem of Gut microbiome atlas model msp_1831, a genome-scale metabolic model of unclassified Lachnospiraceae (metagenomic species pangenome msp_1831). It holds 7 reactions.
The model file names no subsystems; reactions are grouped by the subsystem or pathway that their identifiers have in BiGG, VMH, KEGG or MetaCyc, so a group may be only a fragment of its pathway.

1. Ammonia:(acceptor) oxidoreductase, EC 1.7.1.10, 1.7.99.1
   NADH + 2 H+ + Hydroxylamine → H2O + NAD + NH3  (cytosol)

2. Nitrile aminohydrolase, EC 3.5.5.1, 3.5.5.2, 3.5.5.5, 3.5.5.7
   2 H2O + R-CN ⇌ NH3 + Carboxylic acid  (cytosol)

3. ATP:carbamate phosphotransferase, EC 2.7.2.2
   ADP + Carbamoylphosphate → ATP + H+ + Carbamate  (cytosol)

4. reduced ferredoxin:dinitrogen oxidoreductase (ATP-hydrolysing), EC 1.18.6.1
   16 H2O + 16 ATP + N2 + 8 Reducedferredoxin ⇌ 16 ADP + 16 Phosphate + 2 NH3 + 6 H+ + 8 Oxidizedferredoxin + H2  (cytosol)

5. ethylnitronate:oxygen 2-oxidoreductase (nitrite-forming), EC 1.13.12.16
   O2 + FMNH2 + Ethylnitronate → H2O + FMN + Acetaldehyde + Nitrite  (cytosol)

6. Ferrocytochrome-c:oxygen oxidoreductase, EC 1.7.2.1
   2 H+ + Nitrite + Cytochrome c2+ → H2O + Cytochrome c3+ + NO  (cytosol)

7. ammonia:ferricytochrome-c oxidoreductase, EC 1.7.2.2
   2 H2O + NH3 + 6 Cytochrome c3+ → 8 H+ + Nitrite + 6 Cytochrome c2+  (cytosol)